A KEGG organism pathway
Organism: Cucurbita moschata (crookneck pumpkin) (Eukaryotes > Plants > Eudicots > Cucumber family)
The steps and any description are KEGG's general ones. This genome's genes are matched to them by orthology.

Reaction sequence 1 (genes listed for only part of it):
Step 1: (6Z,9Z,12Z,15Z,18Z,21Z)-Tetracosahexaenoyl-CoA => (2E,6Z,9Z,12Z,15Z,18Z,21Z)-Tetracosaheptaenoyl-CoA. (6Z,9Z,12Z,15Z,18Z,21Z)-Tetracosahexaenoyl-CoA + Oxygen <=> (2E,6Z,9Z,12Z,15Z,18Z,21Z)-Tetracosaheptaenoyl-CoA + Hydrogen peroxide (R07934, EC 1.3.3.6). Catalysed by acyl-CoA oxidase: 111430399, 111435934, 111441670, 111451109, 111459236.
Step 2: (2E,6Z,9Z,12Z,15Z,18Z,21Z)-Tetracosaheptaenoyl-CoA => (3R,6Z,9Z,12Z,15Z,18Z,21Z)-3-Hydroxytetracosahexaenoyl-CoA. Reaction R07935. No gene is listed for this step.
Step 3: (3R,6Z,9Z,12Z,15Z,18Z,21Z)-3-Hydroxytetracosahexaenoyl-CoA => (6Z,9Z,12Z,15Z,18Z,21Z)-3-Oxotetracosahexaenoyl-CoA. Reaction R07936. No gene is listed for this step.
Step 4: (6Z,9Z,12Z,15Z,18Z,21Z)-3-Oxotetracosahexaenoyl-CoA => (4Z,7Z,10Z,13Z,16Z,19Z)-Docosahexaenoyl-CoA. (4Z,7Z,10Z,13Z,16Z,19Z)-Docosahexaenoyl-CoA + Acetyl-CoA <=> CoA + (6Z,9Z,12Z,15Z,18Z,21Z)-3-Oxotetracosahexaenoyl-CoA (R07937, EC 2.3.1.16). Catalysed by acetyl-CoA acyltransferase 1: 111432213, 111437290, 111460377, 111463891.
Step 5: New starting compound: (6Z,9Z,12Z,15Z,18Z)-Tetracosapentaenoyl-CoA => (2E,6Z,9Z,12Z,15Z,18Z)-Tetracosahexaenoyl-CoA. (6Z,9Z,12Z,15Z,18Z)-Tetracosapentaenoyl-CoA + Oxygen <=> (2E,6Z,9Z,12Z,15Z,18Z)-Tetracosahexaenoyl-CoA + Hydrogen peroxide (R07950, EC 1.3.3.6). Catalysed by acyl-CoA oxidase: 111430399, 111435934, 111441670, 111451109, 111459236.
Step 6: (2E,6Z,9Z,12Z,15Z,18Z)-Tetracosahexaenoyl-CoA => (3R,6Z,9Z,12Z,15Z,18Z)-3-Hydroxytetracosapentaenoyl-CoA. Reaction R07951. No gene is listed for this step.
Step 7: (3R,6Z,9Z,12Z,15Z,18Z)-3-Hydroxytetracosapentaenoyl-CoA => (6Z,9Z,12Z,15Z,18Z)-3-Oxotetracosapentaenoyl-CoA. Reaction R07952. No gene is listed for this step.
Step 8: (6Z,9Z,12Z,15Z,18Z)-3-Oxotetracosapentaenoyl-CoA => (4Z,7Z,10Z,13Z,16Z)-Docosapentaenoyl-CoA. (4Z,7Z,10Z,13Z,16Z)-Docosapentaenoyl-CoA + Acetyl-CoA <=> CoA + (6Z,9Z,12Z,15Z,18Z)-3-Oxotetracosapentaenoyl-CoA (R07953, EC 2.3.1.16). Catalysed by acetyl-CoA acyltransferase 1: 111432213, 111437290, 111460377, 111463891.

Further reactions:
* (4Z,7Z,10Z,13Z,16Z,19Z)-Docosahexaenoyl-CoA => (4Z,7Z,10Z,13Z,16Z,19Z)-Docosahexaenoic acid. (4Z,7Z,10Z,13Z,16Z,19Z)-Docosahexaenoyl-CoA + H2O <=> CoA + (4Z,7Z,10Z,13Z,16Z,19Z)-Docosahexaenoic acid (R08180, EC 3.1.2.2). Catalysed by acyl-coenzyme A thioesterase 1/2/4: 111431999, 111451106.
* Palmitoyl-CoA => Hexadecanoic acid. Palmitoyl-CoA + H2O <=> CoA + Hexadecanoic acid (R01274, EC 3.1.2.2). Catalysed by acyl-coenzyme A thioesterase 1/2/4: 111431999, 111451106.
* Octadecanoyl-[acyl-carrier protein] => Oleoyl-[acyl-carrier protein]. Octadecanoyl-[acyl-carrier protein] + 2 Reduced ferredoxin + Oxygen + 2 H+ <=> Oleoyl-[acyl-carrier protein] + 2 Oxidized ferredoxin + 2 H2O (R03370, EC 1.14.19.2). Catalysed by acyl-[acyl-carrier protein] desaturase: 111440011, 111443956, 111445427, 111453985, 111462685.
* 3-Oxostearoyl-CoA + NADPH + H+ => NADP+ + 3-Hydroxyoctadecanoyl-CoA. 3-Oxostearoyl-CoA + NADPH + H+ <=> 3-Hydroxyoctadecanoyl-CoA + NADP+ (R07759, EC 1.1.1.330). Catalysed by 17beta-estradiol 17-dehydrogenase / very-long-chain 3-oxoacyl-CoA reductase: 111449614, 111454097, 111458680, 111462658.
* 3-Hydroxyoctadecanoyl-CoA => (2E)-Octadecenoyl-CoA. 3-Hydroxyoctadecanoyl-CoA <=> (2E)-Octadecenoyl-CoA + H2O (R07760, EC 4.2.1.134). Catalysed by very-long-chain (3R)-3-hydroxyacyl-CoA dehydratase: 111447328, 111447818, 111451609.
* NADPH + H+ + (2E)-Octadecenoyl-CoA => Stearoyl-CoA. (2E)-Octadecenoyl-CoA + NADPH + H+ <=> Stearoyl-CoA + NADP+ (R07761, EC 1.3.1.93). Catalysed by very-long-chain enoyl-CoA reductase: 111429991, 111444958.
* Oleoyl-CoA => (9Z)-Octadecenoic acid. Oleoyl-CoA + H2O <=> CoA + (9Z)-Octadecenoic acid (R08176, EC 3.1.2.2). Catalysed by acyl-coenzyme A thioesterase 1/2/4: 111431999, 111451106.
* gamma-Linolenoyl-CoA => (6Z,9Z,12Z)-Octadecatrienoic acid. gamma-Linolenoyl-CoA + H2O <=> CoA + (6Z,9Z,12Z)-Octadecatrienoic acid (R08181, EC 3.1.2.2). Catalysed by acyl-coenzyme A thioesterase 1/2/4: 111431999, 111451106.
* Linoleoyl-CoA => Linoleate. Linoleoyl-CoA + H2O <=> CoA + Linoleate (R08177, EC 3.1.2.2). Catalysed by acyl-coenzyme A thioesterase 1/2/4: 111431999, 111451106.
* (9Z,12Z,15Z)-Octadecatrienoyl-CoA => (9Z,12Z,15Z)-Octadecatrienoic acid. (9Z,12Z,15Z)-Octadecatrienoyl-CoA + H2O <=> CoA + (9Z,12Z,15Z)-Octadecatrienoic acid (R08178, EC 3.1.2.2). Catalysed by acyl-coenzyme A thioesterase 1/2/4: 111431999, 111451106.
* Stearoyl-CoA => Octadecanoic acid. Stearoyl-CoA + H2O <=> CoA + Octadecanoic acid (R08174, EC 3.1.2.2). Catalysed by acyl-coenzyme A thioesterase 1/2/4: 111431999, 111451106.
* Eicosanoyl-CoA => Icosanoic acid. Eicosanoyl-CoA + H2O <=> CoA + Icosanoic acid (R08175, EC 3.1.2.2). Catalysed by acyl-coenzyme A thioesterase 1/2/4: 111431999, 111451106.
* (5Z,8Z,11Z,14Z,17Z)-Icosapentaenoyl-CoA => (5Z,8Z,11Z,14Z,17Z)-Icosapentaenoic acid. (5Z,8Z,11Z,14Z,17Z)-Icosapentaenoyl-CoA + H2O <=> CoA + (5Z,8Z,11Z,14Z,17Z)-Icosapentaenoic acid (R08179, EC 3.1.2.2). Catalysed by acyl-coenzyme A thioesterase 1/2/4: 111431999, 111451106.
* 8,11,14-Eicosatrienoyl-CoA => Dihomo-gamma-linolenate. 8,11,14-Eicosatrienoyl-CoA + H2O <=> CoA + Dihomo-gamma-linolenate (R08182, EC 3.1.2.2). Catalysed by acyl-coenzyme A thioesterase 1/2/4: 111431999, 111451106.
* Arachidonyl-CoA => Arachidonate. Arachidonyl-CoA + H2O <=> CoA + Arachidonate (R08183, EC 3.1.2.2). Catalysed by acyl-coenzyme A thioesterase 1/2/4: 111431999, 111451106.

The pathway described above: Biosynthesis of unsaturated fatty acids - Cucurbita moschata (crookneck pumpkin)
KEGG pathway cmos01040
Class: Metabolism > Lipid metabolism

Modules complete in this genome:
* Fatty acid elongation in endoplasmic reticulum (M00415)
